One subsystem of EMBL GEMs Endozoicomonas numazuensis DSM 25634, a genome-scale metabolic model of Endozoicomonas numazuensis DSM 25634: 203 reactions and 10 genes (part 2 of 2).
The model file names no subsystems; reactions are grouped by the subsystem or pathway that their identifiers have in BiGG, VMH, KEGG or MetaCyc, so a group may be only a fragment of its pathway.

reaction | equation | compartment | EC | gene rule | PMID
L-glutamate transport via diffusion (extracellular to periplasm) | L-Glutamate [extracellular space] ⇌ L-Glutamate [periplasm] | several | - | WP_034842427.1 or WP_051786522.1 | -
Glycine betaine transport via diffusion (extracellular to periplasm) | Glycine betaine [extracellular space] ⇌ Glycine betaine [periplasm] | several | - | WP_034842427.1 or WP_051786522.1 | -
Glycerol-2-phosphate transport via diffusion (extracellular to periplasm) | Glycerol 2-phosphate [extracellular space] ⇌ Glycerol 2-phosphate [periplasm] | several | - | WP_034842427.1 or WP_051786522.1 | -
Glycerol-3-phosphate transport via diffusion (extracellular to periplasm) | Glycerol 3-phosphate [extracellular space] ⇌ Glycerol 3-phosphate [periplasm] | several | - | WP_034842427.1 or WP_051786522.1 | -
Glycolate transport via diffusion (extracellular to periplasm) | Glycolate [extracellular space] ⇌ Glycolate [periplasm] | several | - | WP_034842427.1 or WP_051786522.1 | -
Glycerol transport via diffusion (extracellular to periplasm) | Glycerol [extracellular space] ⇌ Glycerol [periplasm] | several | - | WP_034834092.1 or WP_034842427.1 or WP_051786522.1 | -
Glycine transport via diffusion (extracellular to periplasm) | Glycine [extracellular space] ⇌ Glycine [periplasm] | several | - | WP_034842427.1 or WP_051786522.1 | -
GMP transport via diffusion (extracellular to periplasm) | GMP [extracellular space] ⇌ GMP [periplasm] | several | - | WP_034842427.1 or WP_051786522.1 | -
Guanosine transport via diffusion (extracellular to periplasm) | Guanosine [extracellular space] ⇌ Guanosine [periplasm] | several | - | WP_034842427.1 or WP_051786522.1 | -
Glutathione transport via diffusion (extracellular to periplasm) | Reduced glutathione [extracellular space] ⇌ Reduced glutathione [periplasm] | several | - | WP_034842427.1 or WP_051786522.1 | -
GTP transport via diffusion (extracellular to periplasm) | GTP [extracellular space] ⇌ GTP [periplasm] | several | - | WP_034842427.1 or WP_051786522.1 | -
Hydrogen peroxide transport via diffusion (external) | Hydrogen peroxide [extracellular space] ⇌ Hydrogen peroxide [periplasm] | several | - | WP_034842427.1 or WP_051786522.1 | -
H2O transport via diffusion (extracellular to periplasm) | H2O [extracellular space] ⇌ H2O [periplasm] | several | - | WP_034834092.1 or WP_034842427.1 or WP_051785869.1 or WP_051786290.1 or WP_051786522.1 (can also be spontaneous) | -
H2s transport via diffusion (extracellular to periplasm) | Hydrogen sulfide [extracellular space] ⇌ Hydrogen sulfide [periplasm] | several | - | WP_034842427.1 or WP_051786522.1 | -
Hydrogen transport via diffusion (extracellular to periplasm) | H2 [extracellular space] ⇌ H2 [periplasm] | several | - | WP_034834092.1 or WP_034842427.1 or WP_051786522.1 | -
Mercury (Hg+2) transport via diffusion (extracellular to periplasm) | Hg2+ [extracellular space] ⇌ Hg2+ [periplasm] | several | - | WP_034842427.1 or WP_051786522.1 | -
L-histidine transport via diffusion (extracellular to periplasm) | L-Histidine [extracellular space] ⇌ L-Histidine [periplasm] | several | - | WP_034838740.1 or WP_034842427.1 or WP_051786522.1 | -
L-homoserine transport via diffusion (extracellular to periplasm) | L-Homoserine [extracellular space] ⇌ L-Homoserine [periplasm] | several | - | WP_034842427.1 or WP_051786522.1 | -
3-(3-hydroxyphenyl)propionate transport via diffusion (extracellular to periplasm) | 3-(3-hydroxy-phenyl)propionate [extracellular space] ⇌ 3-(3-hydroxy-phenyl)propionate [periplasm] | several | - | WP_034842427.1 or WP_051786522.1 | -
Proton transport via diffusion (extracellular to periplasm) | H+ [extracellular space] ⇌ H+ [periplasm] | several | - | WP_034834092.1 or WP_034842427.1 or WP_051786522.1 | -
Hexanoate transport via diffusion (extracellular to periplasm) | Hexanoate (n-C6:0) [extracellular space] ⇌ Hexanoate (n-C6:0) [periplasm] | several | - | WP_034842427.1 or WP_051786522.1 | -
Hypoxanthine transport via diffusion (extracellular to periplasm) | Hypoxanthine [extracellular space] ⇌ Hypoxanthine [periplasm] | several | - | WP_034834092.1 or WP_034842427.1 or WP_051786522.1 | -
Citrate transport via diffusion extracellular to periplasm | Isocitrate [extracellular space] ⇌ Isocitrate [periplasm] | several | - | WP_034833308.1 or WP_034842427.1 or WP_051786522.1 | -
L-isoleucine transport via diffusion (extracellular to periplasm) | L-Isoleucine [extracellular space] ⇌ L-Isoleucine [periplasm] | several | - | WP_034834092.1 or WP_034842427.1 or WP_051786522.1 | -
IMP transport via diffusion (extracellular to periplasm) | IMP [extracellular space] ⇌ IMP [periplasm] | several | - | WP_034842427.1 or WP_051786522.1 | -
Indole transport via diffusion (extracellular to periplasm) | Indole [extracellular space] ⇌ Indole [periplasm] | several | - | WP_034842427.1 or WP_051786522.1 | -
Inositol transport via diffusion (extracellular to periplasm) | Myo-Inositol [extracellular space] ⇌ Myo-Inositol [periplasm] | several | - | WP_034842427.1 or WP_051786522.1 | -
Potassium transport via diffusion (extracellular to periplasm) | Potassium [extracellular space] ⇌ Potassium [periplasm] | several | - | WP_034834092.1 or WP_034842427.1 or WP_051786522.1 | -
L-alanyl-D-glutamate transport via diffusion (extracellular to periplasm) | L-alanine-D-glutamate [extracellular space] ⇌ L-alanine-D-glutamate [periplasm] | several | - | WP_034842427.1 or WP_051786522.1 | -
L-alanyl-L-glutamate transport via diffusion (extracellular to periplasm) | L-alanine-L-glutamate [extracellular space] ⇌ L-alanine-L-glutamate [periplasm] | several | - | WP_034842427.1 or WP_051786522.1 | -
Lactose transport via diffusion (extracellular to periplasm) | Lactose [extracellular space] ⇌ Lactose [periplasm] | several | - | WP_034842427.1 or WP_051786522.1 | -
L-leucine transport via diffusion (extracellular to periplasm) | L-Leucine [extracellular space] ⇌ L-Leucine [periplasm] | several | - | WP_034834092.1 or WP_034842427.1 or WP_051786522.1 | -
L-lysine transport via diffusion (extracellular to periplasm) | L-Lysine [extracellular space] ⇌ L-Lysine [periplasm] | several | - | WP_034834092.1 or WP_034842427.1 or WP_051786522.1 | -
D-Malate transport via diffusion (extracellular to periplasm) | D-Malate [extracellular space] ⇌ D-Malate [periplasm] | several | - | WP_034842427.1 or WP_051786522.1 | -
Malate transport via diffusion (extracellular to periplasm) | L-Malate [extracellular space] ⇌ L-Malate [periplasm] | several | - | WP_034842427.1 or WP_051786522.1 | -
2-O-alpha-mannosyl-D-glycerate transport via diffusion (extracellular to periplasm) | 2(alpha-D-Mannosyl)-D-glycerate [extracellular space] ⇌ 2(alpha-D-Mannosyl)-D-glycerate [periplasm] | several | - | WP_034842427.1 or WP_051786522.1 | -
Melibiose transport via diffusion (extracellular to periplasm) | Melibiose [extracellular space] ⇌ Melibiose [periplasm] | several | - | WP_034842427.1 or WP_051786522.1 | -
Methanol transport via diffusion (extracellular to periplasm) | Methanol [extracellular space] ⇌ Methanol [periplasm] | several | - | WP_034834092.1 or WP_034842427.1 or WP_051786522.1 | -
L-methionine transport via diffusion (extracellular to periplasm) | L-Methionine [extracellular space] ⇌ L-Methionine [periplasm] | several | - | WP_034842427.1 or WP_051786522.1 | -
Magnesium (Mg+2) transport via diffusion (extracellular to periplasm) | Magnesium [extracellular space] ⇌ Magnesium [periplasm] | several | - | WP_034834092.1 or WP_034842427.1 or WP_051786522.1 | -
Minocycline transport via diffusion (extracellular to periplasm) | Minocycline [extracellular space] ⇌ Minocycline [periplasm] | several | - | WP_034842427.1 or WP_051786522.1 | -
Manganese (Mn+2) transport via diffusion (extracellular to periplasm) | Mn2+ [extracellular space] ⇌ Mn2+ [periplasm] | several | - | WP_034834092.1 or WP_034842427.1 or WP_051786522.1 | -
Molybdate transport via diffusion (extracellular to periplasm) | Molybdate [extracellular space] ⇌ Molybdate [periplasm] | several | - | WP_034834092.1 or WP_034842427.1 or WP_051786522.1 | -
Nitrious oxide transport via diffusion (extracellular to periplasm) | Nitrous oxide [extracellular space] ⇌ Nitrous oxide [periplasm] | several | - | WP_034842427.1 or WP_051786522.1 | -
Nicotinic acid transport via diffusion (extracellular to periplasm) | Nicotinate [extracellular space] ⇌ Nicotinate [periplasm] | several | - | WP_034842427.1 or WP_051786522.1 | -
Sodium transport via diffusion (extracellular to periplasm) | Sodium [extracellular space] ⇌ Sodium [periplasm] | several | - | WP_034834092.1 or WP_034842427.1 or WP_051786522.1 | -
Ammonia transport via diffusion (extracellular to periplasm) | Ammonium [extracellular space] ⇌ Ammonium [periplasm] | several | - | WP_034834092.1 or WP_034842427.1 or WP_051786522.1 (can also be spontaneous) | -
Nickel transport via diffusion (extracellular to periplasm) | Nickel [extracellular space] ⇌ Nickel [periplasm] | several | - | WP_034834092.1 or WP_034842427.1 or WP_051786522.1 | -
NMN transport via diffusion (extracellular to periplasm) | NMN [extracellular space] ⇌ NMN [periplasm] | several | - | WP_034842427.1 or WP_051786522.1 | -
Nitrite transport via diffusion (extracellular to periplasm) | Nitrite [extracellular space] ⇌ Nitrite [periplasm] | several | - | WP_034834092.1 or WP_034842427.1 or WP_051786522.1 | -
Nitrate transport via diffusion (extracellular to periplasm) | Nitrate [extracellular space] ⇌ Nitrate [periplasm] | several | - | WP_034834092.1 or WP_034842427.1 or WP_051786522.1 | -
Nitric oxide transport via diffusion (extracellular to periplasm) | Nitric oxide [extracellular space] ⇌ Nitric oxide [periplasm] | several | - | WP_034842427.1 or WP_051786522.1 | -
Oxygen transport via diffusion (extracellular to periplasm) | O2 [extracellular space] ⇌ O2 [periplasm] | several | - | WP_034842427.1 or WP_051786522.1 | -
Oxaloacetate transport via diffusion extracellular to periplasm | Oxaloacetate [extracellular space] ⇌ Oxaloacetate [periplasm] | several | 5.3.2.2 | WP_034833308.1 or WP_034842427.1 or WP_051786522.1 | -
Octanoate transport via diffusion (extracellular to periplasm) | Octanoate (n-C8:0) [extracellular space] ⇌ Octanoate (n-C8:0) [periplasm] | several | - | WP_034842427.1 or WP_051786522.1 | -
Ornithine transport via diffusion (extracellular to periplasm) | Ornithine [extracellular space] ⇌ Ornithine [periplasm] | several | - | WP_034842427.1 or WP_051786522.1 | -
Orotate transport via diffusion (extracellular to periplasm) | Orotate [extracellular space] ⇌ Orotate [periplasm] | several | - | WP_034842427.1 or WP_051786522.1 | -
Phenethylacetaldehyde transport via diffusion (extracellular to periplasm) | Phenylacetaldehyde [extracellular space] ⇌ Phenylacetaldehyde [periplasm] | several | - | WP_034842427.1 or WP_051786522.1 | -
Phosphate transport via diffusion (extracellular to periplasm) | Phosphate [extracellular space] ⇌ Phosphate [periplasm] | several | - | WP_034834092.1 or WP_034842427.1 or WP_051786522.1 | -
Pantothenate transport via diffusion (extracellular to periplasm) | (R)-Pantothenate [extracellular space] ⇌ (R)-Pantothenate [periplasm] | several | - | WP_034842427.1 or WP_051786522.1 | -
Propionate transport via diffusion | Propionate (n-C3:0) [extracellular space] ⇌ Propionate (n-C3:0) [periplasm] | several | - | WP_034834092.1 or WP_034842427.1 or WP_051786522.1 | -
Phosphonate transport via diffusion (extracellular to periplasm) | Phosphonate [extracellular space] ⇌ Phosphonate [periplasm] | several | - | WP_034842427.1 or WP_051786522.1 | -
L-Prolinylglycine transport via diffusion (extracellular to periplasm) | L-Prolinylglycine [extracellular space] ⇌ L-Prolinylglycine [periplasm] | several | - | WP_034842427.1 or WP_051786522.1 | -
L-proline transport via diffusion (extracellular to periplasm) | L-Proline [extracellular space] ⇌ L-Proline [periplasm] | several | - | WP_034838742.1 or WP_034842427.1 or WP_051786522.1 | -
Putrescine transport via diffusion (extracellular to periplasm) | Putrescine [extracellular space] ⇌ Putrescine [periplasm] | several | - | WP_034842427.1 or WP_051786522.1 | -
Pyruvate transport via diffusion (extracellular to periplasm) | Pyruvate [extracellular space] ⇌ Pyruvate [periplasm] | several | - | WP_034834092.1 or WP_034842427.1 or WP_051786522.1 | -
Quinate transport via diffusion (extracellular to periplasm) | Quinate [extracellular space] ⇌ Quinate [periplasm] | several | - | WP_034842427.1 or WP_051786522.1 | -
Raffinose transport transport via diffusion extracellular to periplasm | Raffinose [extracellular space] ⇌ Raffinose [periplasm] | several | - | WP_034833308.1 or WP_034834492.1 or WP_034842427.1 or WP_051786522.1 | -
Ribose transport via diffusion (extracellular to periplasm) | D-Ribose [extracellular space] ⇌ D-Ribose [periplasm] | several | - | WP_034842427.1 or WP_051786522.1 | -
Salicin transport transport via diffusion extracellular to periplasm | Salicin [extracellular space] ⇌ Salicin [periplasm] | several | - | WP_034833308.1 or WP_034834492.1 or WP_034842427.1 or WP_051786522.1 | -
L-serine transport via diffusion (extracellular to periplasm) | L-Serine [extracellular space] ⇌ L-Serine [periplasm] | several | - | WP_034842427.1 or WP_051786522.1 | -
Shikimate transport via diffusion (extracellular to periplasm) | Shikimate [extracellular space] ⇌ Shikimate [periplasm] | several | - | WP_034842427.1 or WP_051786522.1 | -
Sulfite transport via diffusion (extracellular to periplasm) | Sulfite [extracellular space] ⇌ Sulfite [periplasm] | several | - | WP_034834092.1 or WP_034842427.1 or WP_051786522.1 | -
Sulfate transport via diffusion (extracellular to periplasm) | Sulfate [extracellular space] ⇌ Sulfate [periplasm] | several | - | WP_034834092.1 or WP_034842427.1 or WP_051786522.1 | -
Succinate transport via diffusion (extracellular to periplasm) | Succinate [extracellular space] ⇌ Succinate [periplasm] | several | - | WP_034842427.1 or WP_051786522.1 | -
Sucrose transport transport via diffusion (extracellular to periplasm) | Sucrose [extracellular space] ⇌ Sucrose [periplasm] | several | - | WP_034842427.1 or WP_051786522.1 | -
Sucrose transport via permease | Sucrose [periplasm] → Sucrose [cytosol] | several | - | - | -
D-tartrate transport via diffusion (extracellular to periplasm) | D-tartrate [extracellular space] ⇌ D-tartrate [periplasm] | several | - | WP_034842427.1 or WP_051786522.1 | -
Tartrate transport via diffusion (extracellular to periplasm) | L-tartrate [extracellular space] ⇌ L-tartrate [periplasm] | several | - | WP_034842427.1 or WP_051786522.1 | -
Thiocyanate transport via diffusion (extracellular to periplasm) | Thiocyanate [extracellular space] ⇌ Thiocyanate [periplasm] | several | - | WP_034842427.1 or WP_051786522.1 | -
Tetrathionate transport via diffusion extracellular to periplasm | Tetrathionate [extracellular space] ⇌ Tetrathionate [periplasm] | several | - | WP_034833308.1 or WP_034842427.1 or WP_051786522.1 | -
Thymidine transport via diffusion (extracellular to periplasm) | Thymidine [extracellular space] ⇌ Thymidine [periplasm] | several | - | WP_034842427.1 or WP_051786522.1 | -
Thiamine transport via diffusion (extracellular to periplasm) | Thiamin [extracellular space] ⇌ Thiamin [periplasm] | several | - | WP_034842427.1 or WP_051786522.1 | -
L-threonine transport via diffusion (extracellular to periplasm) | L-Threonine [extracellular space] ⇌ L-Threonine [periplasm] | several | - | WP_034842427.1 or WP_051786522.1 | -
Trimethylamine N-oxide transport via diffusion (extracellular to periplasm) | Trimethylamine N-oxide [extracellular space] ⇌ Trimethylamine N-oxide [periplasm] | several | - | WP_034842427.1 or WP_051786522.1 | -
Trimethylamine transport via diffusion (extracellular to periplasm) | Trimethylamine [extracellular space] ⇌ Trimethylamine [periplasm] | several | - | WP_034842427.1 or WP_051786522.1 | -
Trehalose transport via diffusion (extracellular to periplasm) | Trehalose [extracellular space] ⇌ Trehalose [periplasm] | several | - | WP_034842427.1 or WP_051786522.1 | -
Thiosulfate transport via diffusion (extracellular to periplasm) | Thiosulfate [extracellular space] ⇌ Thiosulfate [periplasm] | several | - | WP_034834092.1 or WP_034842427.1 or WP_051786522.1 | -
Tetracycline transport via diffusion (extracellular to periplasm) | Tetracycline [extracellular space] ⇌ Tetracycline [periplasm] | several | - | WP_034842427.1 or WP_051786522.1 | -
Tyramine transport via diffusion (extracellular to periplasm) | Tyramine [extracellular space] ⇌ Tyramine [periplasm] | several | - | WP_034842427.1 or WP_051786522.1 | -
L-tyrosine transport via diffusion (extracellular to periplasm) | L-Tyrosine [extracellular space] ⇌ L-Tyrosine [periplasm] | several | - | WP_034842427.1 or WP_051786522.1 | -
UDP-N-acetyl-D-glucosamine transport via diffusion (extracellular to periplasm) | UDP-N-acetyl-D-glucosamine [extracellular space] ⇌ UDP-N-acetyl-D-glucosamine [periplasm] | several | - | WP_034842427.1 or WP_051786522.1 | -
UDP-N-acetyl-D-galactosamine transport via diffusion (extracellular to periplasm) | UDP-N-acetyl-D-galactosamine [extracellular space] ⇌ UDP-N-acetyl-D-galactosamine [periplasm] | several | - | WP_034842427.1 or WP_051786522.1 | -
UDPgalactose transport via diffusion (extracellular to periplasm) | UDPgalactose [extracellular space] ⇌ UDPgalactose [periplasm] | several | - | WP_034842427.1 or WP_051786522.1 | -
UDP-D-glucuronate transport via diffusion (extracellular to periplasm) | UDP-D-glucuronate [extracellular space] ⇌ UDP-D-glucuronate [periplasm] | several | - | WP_034842427.1 or WP_051786522.1 | -
UDPglucose transport via diffusion (extracellular to periplasm) | UDPglucose [extracellular space] ⇌ UDPglucose [periplasm] | several | - | WP_034842427.1 or WP_051786522.1 | -
UMP transport via diffusion (extracellular to periplasm) | UMP [extracellular space] ⇌ UMP [periplasm] | several | - | WP_034842427.1 or WP_051786522.1 | -
Urea transport via diffusion (extracellular to periplasm) | Urea [extracellular space] ⇌ Urea [periplasm] | several | - | WP_034842427.1 or WP_051786522.1 | -
L-valine transport via diffusion (extracellular to periplasm) | L-Valine [extracellular space] ⇌ L-Valine [periplasm] | several | - | WP_034834092.1 or WP_034842427.1 or WP_051786522.1 | -
Xanthine transport via diffusion (extracellular to periplasm) | Xanthine [extracellular space] ⇌ Xanthine [periplasm] | several | - | WP_034842427.1 or WP_051786522.1 | -
XMP transport via diffusion (extracellular to periplasm) | Xanthosine 5'-phosphate [extracellular space] ⇌ Xanthosine 5'-phosphate [periplasm] | several | - | WP_034842427.1 or WP_051786522.1 | -
Xanthosine transport via diffusion (extracellular to periplasm) | Xanthosine [extracellular space] ⇌ Xanthosine [periplasm] | several | - | WP_034842427.1 or WP_051786522.1 | -
Zinc (Zn+2) transport via diffusion (extracellular to periplasm) | Zinc [extracellular space] ⇌ Zinc [periplasm] | several | - | WP_034834092.1 or WP_034842427.1 or WP_051786522.1 | -

Subsystem: Transport, Outer Membrane Porin